L-threonine degradation via oxydo-reductase pathway in Parahaliea aestuarii

Class: Amino-acid degradation. Proteins placed by automatic annotation (unreviewed entries).

Sub-pathway: glycine from L-threonine
Step 1 of 2: L-threonine 3-dehydrogenase (EC 1.1.1.103). Genes: tdh (FVW59_15170, A0A5C8ZQH9)
  L-threonine + NAD(+) = (2S)-2-amino-3-oxobutanoate + NADH + H(+) [RHEA:13161]
Step 2 of 2: glycine C-acetyltransferase (EC 2.3.1.29). Genes: kbl (FVW59_15165, A0A5C8ZRH3)
  glycine + acetyl-CoA = (2S)-2-amino-3-oxobutanoate + CoA [RHEA:20736]
